Steroid degradation - Streptomyces noursei ZPM
KEGG pathway sall00984
Organism: Streptomyces noursei ZPM (Prokaryotes > Bacteria > Actinomycetota > Streptomyces)
Genes are placed on KEGG's reference pathway by orthology. The organism may not use every step.
Class: Metabolism > Xenobiotics biodegradation and metabolism

## Reactions
- Cholesterol => Cholest-4-en-3-one. Cholesterol + Oxygen <=> Cholest-4-en-3-one + Hydrogen peroxide (R01459, EC 1.1.3.6). Catalysed by cholesterol oxidase: SAZ_07510, SAZ_26110.
- Cholest-4-en-3-one => Delta4-Dafachronic acid. Cholest-4-en-3-one + 6 Reduced ferredoxin + 6 H+ + 3 Oxygen <=> Delta4-Dafachronic acid + 6 Oxidized ferredoxin + 4 H2O (R11357, EC 1.14.15.29). Catalysed by cholest-4-en-3-one 26-monooxygenase: SAZ_15430.
- Androstenedione => Androsta-1,4-diene-3,17-dione. Androstenedione + Acceptor <=> Androsta-1,4-diene-3,17-dione + Reduced acceptor (R09884, EC 1.3.99.4). Catalysed by 3-oxosteroid 1-dehydrogenase: SAZ_38455.
- Androsta-1,4-diene-3,17-dione => 9alpha-Hydroxyandrosta-1,4-diene-3,17-dione. Androsta-1,4-diene-3,17-dione + 2 Reduced ferredoxin + 2 H+ + Oxygen <=> 9alpha-Hydroxyandrosta-1,4-diene-3,17-dione + 2 Oxidized ferredoxin + H2O (R09860, EC 1.14.15.30). Catalysed by 3-ketosteroid 9alpha-monooxygenase subunit A: SAZ_38410; 3-ketosteroid 9alpha-monooxygenase subunit B: SAZ_38420.
- 3-Hydroxy-9,10-secoandrosta-1,3,5(10)-triene-9,17-dione => 3,4-Dihydroxy-9,10-secoandrosta-1,3,5(10)-triene-9,17-dione. 3-Hydroxy-9,10-secoandrosta-1,3,5(10)-triene-9,17-dione + Reduced FMN + Oxygen <=> 3,4-Dihydroxy-9,10-secoandrosta-1,3,5(10)-triene-9,17-dione + FMN + H2O (R09819, EC 1.14.14.12). Catalysed by 3-hydroxy-9,10-secoandrosta-1,3,5(10)-triene-9,17-dione monooxygenase: SAZ_38430; 3-hydroxy-9,10-secoandrosta-1,3,5(10)-triene-9,17-dione monooxygenase reductase component: SAZ_19885, SAZ_38445.
- 3,4-Dihydroxy-9,10-secoandrosta-1,3,5(10)-triene-9,17-dione => 3-Hydroxy-5,9,17-trioxo-4,5:9,10-disecoandrosta-1(10),2-dien-4-oate. 3,4-Dihydroxy-9,10-secoandrosta-1,3,5(10)-triene-9,17-dione + Oxygen <=> 3-Hydroxy-5,9,17-trioxo-4,5:9,10-disecoandrosta-1(10),2-dien-4-oate (R04597, EC 1.13.11.25). Catalysed by 3,4-dihydroxy-9,10-secoandrosta-1,3,5(10)-triene-9,17-dione 4,5-dioxygenase: SAZ_38440.
- 3-Hydroxy-5,9,17-trioxo-4,5:9,10-disecoandrosta-1(10),2-dien-4-oate => 3-[(3aS,4S,7aS)-7a-Methyl-1,5-dioxo-octahydro-1H-inden-4-yl]propanoate. 3-Hydroxy-5,9,17-trioxo-4,5:9,10-disecoandrosta-1(10),2-dien-4-oate + H2O <=> 3-[(3aS,4S,7aS)-7a-Methyl-1,5-dioxo-octahydro-1H-inden-4-yl]propanoate + (2Z,4Z)-2-Hydroxyhexa-2,4-dienoate (R09883, EC 3.7.1.17). Catalysed by 4,5:9,10-diseco-3-hydroxy-5,9,17-trioxoandrosta-1(10),2-diene-4-oate hydrolase: SAZ_38435.
- 3-[(3aS,4S,7aS)-7a-Methyl-1,5-dioxo-octahydro-1H-inden-4-yl]propanoate => 3-[(3aS,4S,7aS)-7a-Methyl-1,5-dioxo-octahydro-1H-inden-4-yl]propanoyl-CoA. ATP + 3-[(3aS,4S,7aS)-7a-Methyl-1,5-dioxo-octahydro-1H-inden-4-yl]propanoate + CoA <=> AMP + Diphosphate + 3-[(3aS,4S,7aS)-7a-Methyl-1,5-dioxo-octahydro-1H-inden-4-yl]propanoyl-CoA (R10769, EC 6.2.1.41). Catalysed by HIP---CoA ligase: SAZ_19795, SAZ_38315.
- 3-[(3aS,4S,7aS)-7a-Methyl-1,5-dioxo-octahydro-1H-inden-4-yl]propanoyl-CoA <=> 3-[(3aS,4S,5R,7aS)-5-Hydroxy-7a-methyl-1-oxooctahydro-1H-inden-4-yl]propanoyl-CoA (R13475, EC 1.1.-.-). Catalysed by hydroxylacyl dehydrogenase: SAZ_38345.
- 3-[(3aS,4S,5R,7aS)-5-Hydroxy-7a-methyl-1-oxooctahydro-1H-inden-4-yl]propanoyl-CoA => (2E)-3-[(3aS,4S,5R,7aS)-5-Hydroxy-7a-methyl-1-oxooctahydro-1H-inden-4-yl]prop-2-enoyl-CoA. 3-[(3aS,4S,5R,7aS)-5-Hydroxy-7a-methyl-1-oxooctahydro-1H-inden-4-yl]propanoyl-CoA + Acceptor <=> (2E)-3-[(3aS,4S,5R,7aS)-5-Hydroxy-7a-methyl-1-oxooctahydro-1H-inden-4-yl]prop-2-enoyl-CoA + Reduced acceptor (R13476, EC 1.3.99.-). Catalysed by 5OH-HIP-CoA dehydrogenase: SAZ_19900, SAZ_38340.
- (2E)-3-[(3aS,4S,5R,7aS)-5-Hydroxy-7a-methyl-1-oxooctahydro-1H-inden-4-yl]prop-2-enoyl-CoA => 3-[(3aS,4S,5R,7aS)-5-Hydroxy-7a-methyl-1-oxooctahydro-1H-inden-4-yl]-3-hydroxypropanoyl-CoA. (2E)-3-[(3aS,4S,5R,7aS)-5-Hydroxy-7a-methyl-1-oxooctahydro-1H-inden-4-yl]prop-2-enoyl-CoA + H2O <=> 3-[(3aS,4S,5R,7aS)-5-Hydroxy-7a-methyl-1-oxooctahydro-1H-inden-4-yl]-3-hydroxypropanoyl-CoA (R13477, EC 4.2.1.-). Catalysed by enoyl-CoA hydratase: SAZ_11615.
- 3-[(3aS,4S,5R,7aS)-5-Hydroxy-7a-methyl-1-oxooctahydro-1H-inden-4-yl]-3-hydroxypropanoyl-CoA <=> 3-[(3aS,4S,5R,7aS)-5-Hydroxy-7a-methyl-1-oxooctahydro-1H-inden-4-yl]-3-oxopropanoyl-CoA (R13478). Catalysed by 3-hydroxyl acyl-CoA dehydrogenase: SAZ_38390.
- 3-[(3aS,4S,5R,7aS)-5-Hydroxy-7a-methyl-1-oxooctahydro-1H-inden-4-yl]-3-oxopropanoyl-CoA => Acetyl-CoA + (3aS,4S,5R,7aS)-5-Hydroxy-7a-methyl-1-oxooctahydro-1H-indene-4-carboxyl-CoA. 3-[(3aS,4S,5R,7aS)-5-Hydroxy-7a-methyl-1-oxooctahydro-1H-inden-4-yl]-3-oxopropanoyl-CoA + CoA <=> (3aS,4S,5R,7aS)-5-Hydroxy-7a-methyl-1-oxooctahydro-1H-indene-4-carboxyl-CoA + Acetyl-CoA (R13479, EC 2.3.1.16). Catalysed by acetyl-CoA acyltransferase: SAZ_15325, SAZ_15425, SAZ_31270, SAZ_38355.
- (3aS,4S,5R,7aS)-5-Hydroxy-7a-methyl-1-oxooctahydro-1H-indene-4-carboxyl-CoA <=> (7aS)-7a-Methyl-1,5-dioxo-2,3,5,6,7,7a-hexahydro-1H-indene-4-carboxyl-CoA (R13480). Catalysed by hydroxylacyl dehydrogenase: SAZ_38345; acyl-CoA dehydrogenase: SAZ_38365.
- (7aS)-7a-Methyl-1,5-dioxo-2,3,5,6,7,7a-hexahydro-1H-indene-4-carboxyl-CoA => (3R)-2-(2-carboxyethyl)-3-methyl-6-oxocyclohex-1-ene-1-carboxyl-CoA. (7aS)-7a-Methyl-1,5-dioxo-2,3,5,6,7,7a-hexahydro-1H-indene-4-carboxyl-CoA + H2O <=> (3R)-2-(2-carboxyethyl)-3-methyl-6-oxocyclohex-1-ene-1-carboxyl-CoA (R13481, EC 4.1.-.-). Catalysed by HIEC-CoA hydrolase: SAZ_38380.
- (3R)-2-(2-carboxyethyl)-3-methyl-6-oxocyclohex-1-ene-1-carboxyl-CoA => 9-Carboxy-6-methyl-3,7-dioxononanoyl-CoA. (3R)-2-(2-carboxyethyl)-3-methyl-6-oxocyclohex-1-ene-1-carboxyl-CoA + H2O <=> 9-Carboxy-6-methyl-3,7-dioxononanoyl-CoA (R13482, EC 4.1.-.-). Catalysed by COCHEA-CoA hydrolase alpha subunit: SAZ_38375; COCHEA-CoA hydrolase beta subunit: SAZ_38370.
- 9-Carboxy-6-methyl-3,7-dioxononanoyl-CoA => Acetyl-CoA + 7-Carboxy-4-methyl-5-oxoheptanoyl-CoA. 9-Carboxy-6-methyl-3,7-dioxononanoyl-CoA + CoA <=> 7-Carboxy-4-methyl-5-oxoheptanoyl-CoA + Acetyl-CoA (R13483, EC 2.3.1.16). Catalysed by acetyl-CoA acyltransferase: SAZ_15325, SAZ_15425, SAZ_31270, SAZ_38355.
- 7-Carboxy-4-methyl-5-oxoheptanoyl-CoA => (2E)-7-Carboxy-4-methyl-5-oxohept-2-enoyl-CoA. 7-Carboxy-4-methyl-5-oxoheptanoyl-CoA + Acceptor <=> (2E)-7-Carboxy-4-methyl-5-oxohept-2-enoyl-CoA + Reduced acceptor (R13484, EC 1.3.99.-). Catalysed by acyl-CoA dehydrogenase: SAZ_38330; acyl-CoA dehydrogenase: SAZ_38325.
- (2E)-7-Carboxy-4-methyl-5-oxohept-2-enoyl-CoA => 7-Carboxy-3-hydroxy-4-methyl-5-oxoheptanoyl-CoA. (2E)-7-Carboxy-4-methyl-5-oxohept-2-enoyl-CoA + H2O <=> 7-Carboxy-3-hydroxy-4-methyl-5-oxoheptanoyl-CoA (R13485, EC 4.2.1.-). Catalysed by enoyl-CoA hydratase: SAZ_38335.
- Delta4-Dafachronic acid => (25S)-3-Oxocholest-4-en-26-oyl-CoA. ATP + Delta4-Dafachronic acid + CoA <=> AMP + Diphosphate + (25S)-3-Oxocholest-4-en-26-oyl-CoA (R10770, EC 6.2.1.42). Catalysed by 3-oxocholest-4-en-26-oate---CoA ligase: SAZ_09160.
- (25S)-3-Oxocholest-4-en-26-oyl-CoA => 3-Oxocholest-4,24-dien-26-oyl-CoA. (25S)-3-Oxocholest-4-en-26-oyl-CoA + Acceptor <=> 3-Oxocholest-4,24-dien-26-oyl-CoA + Reduced acceptor (R13463, EC 1.3.99.-). Catalysed by 3-oxocholest-4-en-26-oyl-CoA dehydrogenase alpha subunit: SAZ_09245, SAZ_23100; 3-oxocholest-4-en-26-oyl-CoA dehydrogenase beta subunit: SAZ_22215, SAZ_23110.
- (25R)-3-Oxocholest-4-en-26-oate => (25R)-3-Oxocholest-4-en-26-oyl-CoA. (25R)-3-Oxocholest-4-en-26-oate + ATP + CoA <=> (25R)-3-Oxocholest-4-en-26-oyl-CoA + AMP + Diphosphate (R13461, EC 6.2.1.42). Catalysed by 3-oxocholest-4-en-26-oate---CoA ligase: SAZ_09160.
- (25R)-3-Oxocholest-4-en-26-oyl-CoA <=> (25S)-3-Oxocholest-4-en-26-oyl-CoA (R13462, EC 5.1.99.4). Catalysed by alpha-methylacyl-CoA racemase: SAZ_34995.
- 3,24-Dioxocholest-4-en-26-oyl-CoA => Propanoyl-CoA + 3-Oxochol-4-en-24-oyl-CoA. 3,24-Dioxocholest-4-en-26-oyl-CoA + CoA <=> 3-Oxochol-4-en-24-oyl-CoA + Propanoyl-CoA (R13467, EC 2.3.1.16). Catalysed by acetyl-CoA acyltransferase: SAZ_15325, SAZ_15425, SAZ_31270, SAZ_38355.
- 3-Oxochol-4,22-dien-24-oyl-CoA => (22S)-Hydroxy-3-oxochol-4-en-24-oyl-CoA. 3-Oxochol-4,22-dien-24-oyl-CoA + H2O <=> (22S)-Hydroxy-3-oxochol-4-en-24-oyl-CoA (R13469). Catalysed by 3-oxochol-4,22-dien-24-oyl-CoA hydratase (S-form): SAZ_15305, SAZ_38450.
- (22S)-Hydroxy-3-oxochol-4-en-24-oyl-CoA => 3,22-Dioxochol-4-en-24-oyl-CoA. (22S)-Hydroxy-3-oxochol-4-en-24-oyl-CoA + NAD+ <=> 3,22-Dioxochol-4-en-24-oyl-CoA + NADH + H+ (R13470, EC 1.1.1.-). Catalysed by (22S)-hydroxy-3-oxochol-4-en-24-oyl-CoA dehydrogenase: fabG (SAZ_15295).
- 3,22-Dioxochol-4-en-24-oyl-CoA => Acetyl-CoA + 3-Oxopregnene-20-carboxyl-CoA. 3,22-Dioxochol-4-en-24-oyl-CoA + CoA <=> 3-Oxopregnene-20-carboxyl-CoA + Acetyl-CoA (R13471, EC 2.3.1.16). Catalysed by acetyl-CoA acyltransferase: SAZ_15325, SAZ_15425, SAZ_31270, SAZ_38355.
- 3-Oxo-4,17-pregnadiene-20-carboxyl-CoA => 17-Hydroxy-3-oxo-4-pregnene-20-carboxyl-CoA. 3-Oxo-4,17-pregnadiene-20-carboxyl-CoA + H2O <=> 17-Hydroxy-3-oxo-4-pregnene-20-carboxyl-CoA (R13473, EC 4.2.1.-). Catalysed by 3-oxo-4,17-pregnadiene-20-carboxyl-CoA hydratase alpha subunit: SAZ_23105; 3-oxo-4,17-pregnadiene-20-carboxyl-CoA hydratase beta subunit: SAZ_23115.
- 17-Hydroxy-3-oxo-4-pregnene-20-carboxyl-CoA => Propanoyl-CoA + Androstenedione. 17-Hydroxy-3-oxo-4-pregnene-20-carboxyl-CoA <=> Androstenedione + Propanoyl-CoA (R13474, EC 4.1.3.-). Catalysed by 17-hydroxy-3-oxo-4-pregnene-20-carboxyl-CoA lyase: SAZ_23120.

## Compounds on the reference map, across all species
Cholesterol; Androstenedione; Testosterone; Cholest-4-en-3-one; 5alpha-Androstane-3,17-dione; Dehydroepiandrosterone; 3,4-Dihydroxy-9,10-secoandrosta-1,3,5(10)-triene-9,17-dione; 3-Hydroxy-5,9,17-trioxo-4,5:9,10-disecoandrosta-1(10),2-dien-4-oate; Epiandrosterone; 2-Hydroxy-cis-hex-2,4-dienoate; 9alpha-Hydroxyandrosta-1,4-diene-3,17-dione; 3-Hydroxy-9,10-secoandrosta-1,3,5(10)-triene-9,17-dione; Androsta-1,4-diene-3,17-dione; 3-[(3aS,4S,7aS)-7a-Methyl-1,5-dioxo-octahydro-1H-inden-4-yl]propanoate; 5-Androstene-3,17-dione; 3-[(3aS,4S,7aS)-7a-Methyl-1,5-dioxo-octahydro-1H-inden-4-yl]propanoyl-CoA; (25R)-3-Oxocholest-4-en-26-oate; Delta4-Dafachronic acid

## Related pathways
- Steroid biosynthesis; Xylene degradation
